A KEGG organism pathway
Organism: Dellaglioa kimchii (Prokaryotes > Bacteria > Bacilli > Dellaglioa)
Genes are placed on KEGG's reference pathway by orthology. The organism may not use every step.
Only part of this genome's gene assignments is listed here.

## Reactions
- Glycerol => sn-Glycerol 3-phosphate. ATP + Glycerol <=> ADP + sn-Glycerol 3-phosphate (R00847, EC 2.7.1.30). Catalysed by glycerol kinase: glpK (ACE83Q_05670).
- Acyl-[acyl-carrier protein] => Acyl phosphate. Acyl-[acyl-carrier protein] + Orthophosphate <=> Acyl phosphate + Acyl-carrier protein (R12240, EC 2.3.1.274). Catalysed by phosphate acyltransferase: plsX (ACE83Q_02735).

Name of this pathway: Glycerolipid metabolism - Dellaglioa kimchii
KEGG pathway dki00561
Class: Metabolism > Lipid metabolism
